Protein translocation > chloroplast > thylakoid membrane SRP insertion system > SRP receptor protein (cpFtsY)
Olea europaea, MapMan bin assignment (PLAZA 5.0)

Identifier: 23.1.7.4
Parent bin: Protein translocation > chloroplast > thylakoid membrane SRP insertion system

Genes assigned to this bin (1):
- Oeu014688.2
